# Quorum sensing - Infirmifilum lucidum
KEGG pathway thel02024
Organism: Infirmifilum lucidum (Prokaryotes > Archaea > Thermoproteota > Infirmifilum)
Derived from the reference map by orthology, which does not show that the pathway is active here.
Only part of this genome's gene assignments is listed here.
Class: Cellular Processes > Cellular community - prokaryotes

## Genes
IG193_06810: ABC transporter ATP-binding protein [K02031]
secY (IG193_06440): preprotein translocase subunit SecY [K03076]
ffh (IG193_04860): signal recognition particle protein [K03106; EC 3.6.5.4]
ftsY (IG193_05495): fused signal recognition particle receptor [K03110]
